# Steroid biosynthesis - Mycobacterium burgundiense
KEGG pathway mbug00100
Organism: Mycobacterium burgundiense (Prokaryotes > Bacteria > Actinomycetota > Mycolicibacterium)
Derived from the reference map by orthology, which does not show that the pathway is active here.
Only part of this genome's gene assignments is listed here.
Class: Metabolism > Lipid metabolism

## Reactions
  Obtusifoliol => 4alpha-Methyl-5alpha-ergosta-8,14,24(28)-trien-3beta-ol. Obtusifoliol + 3 [Reduced NADPH---hemoprotein reductase] + 3 Oxygen <=> 4alpha-Methyl-5alpha-ergosta-8,14,24(28)-trien-3beta-ol + Formate + 3 [Oxidized NADPH---hemoprotein reductase] + 4 H2O (R05731, EC 1.14.14.154). Catalysed by sterol 14alpha-demethylase: MU0053_000507.
  Lanosterol => 4,4-Dimethyl-5alpha-cholesta-8,14,24-trien-3beta-ol. Lanosterol + 3 [Reduced NADPH---hemoprotein reductase] + 3 Oxygen <=> 4,4-Dimethyl-5alpha-cholesta-8,14,24-trien-3beta-ol + Formate + 3 [Oxidized NADPH---hemoprotein reductase] + 4 H2O (R05640, EC 1.14.14.154). Catalysed by sterol 14alpha-demethylase: MU0053_000507.
  Lanosterol => 4,4-Dimethyl-5alpha-cholesta-8,14,24-trien-3beta-ol. Lanosterol + 6 Reduced ferredoxin + 6 H+ + 3 Oxygen <=> 4,4-Dimethyl-5alpha-cholesta-8,14,24-trien-3beta-ol + Formate + 6 Oxidized ferredoxin + 4 H2O (R12323, EC 1.14.15.36). Catalysed by sterol 14alpha-demethylase: MU0053_000507.
